Organism: Bartonella quintana str. Toulouse. Proteins placed by automatic annotation (unreviewed entries).

Sub-pathway: L-leucine from 3-methyl-2-oxobutanoate
Step 4 of 4: branched-chain-amino-acid transaminase (EC 2.6.1.42). Genes: ilvE (BQ07730, A0A0H3M0R0)
  L-leucine + 2-oxoglutarate = 4-methyl-2-oxopentanoate + L-glutamate [RHEA:18321]
  L-valine + 2-oxoglutarate = 3-methyl-2-oxobutanoate + L-glutamate [RHEA:24813]
  L-isoleucine + 2-oxoglutarate = (S)-3-methyl-2-oxopentanoate + L-glutamate [RHEA:24801]

Pathway: L-leucine biosynthesis (amino-acid biosynthesis) in Bartonella quintana str. Toulouse.
